L-lysine biosynthesis via DAP pathway in Halostagnicola kamekurae

Class: Amino-acid biosynthesis. Proteins placed by automatic annotation (unreviewed entries).

Sub-pathway: (S)-tetrahydrodipicolinate from L-aspartate
Step 1 of 4: aspartate kinase (EC 2.7.2.4). Genes: SAMN04488556_0318 (A0A1I6P4G7)
  L-aspartate + ATP = 4-phospho-L-aspartate + ADP [RHEA:23776]
Step 3 of 4: 4-hydroxy-tetrahydrodipicolinate synthase (EC 4.3.3.7). Genes: dapA (SAMN04488556_2531, A0A1I6SAX2)
  L-aspartate 4-semialdehyde + pyruvate = (2S,4S)-4-hydroxy-2,3,4,5-tetrahydrodipicolinate + H2O + H(+) [RHEA:34171]
Step 4 of 4: 4-hydroxy-tetrahydrodipicolinate reductase (EC 1.17.1.8). Genes: dapB (SAMN04488556_2532, A0A1I6SAU2)
  (S)-2,3,4,5-tetrahydrodipicolinate + NAD(+) + H2O = (2S,4S)-4-hydroxy-2,3,4,5-tetrahydrodipicolinate + NADH + H(+) [RHEA:35323]
  (S)-2,3,4,5-tetrahydrodipicolinate + NADP(+) + H2O = (2S,4S)-4-hydroxy-2,3,4,5-tetrahydrodipicolinate + NADPH + H(+) [RHEA:35331]

Sub-pathway: L-lysine from DL-2,6-diaminopimelate
Step 1 of 1: diaminopimelate decarboxylase (EC 4.1.1.20). Genes: lysA (SAMN04488556_2536, A0A1I6SB57)
  meso-2,6-diaminopimelate + H(+) = L-lysine + CO2 [RHEA:15101]
